beta-Lactam resistance - Streptococcus ilei I-P16
KEGG pathway sip01501
Organism: Streptococcus ilei I-P16 (Prokaryotes > Bacteria > Bacilli > Streptococcus)
Derived from the reference map by orthology, which does not show that the pathway is active here.
Class: Human Diseases > Drug resistance: antimicrobial

## Interactions and regulation (reference wiring, genes placed by orthology)
  Key: -> activation, -| inhibition, => induced expression, =| repressed expression, --- binding, -+- dissociation, ..> indirect effect, -/- lost interaction, ... state change.
  N597_09190 [ampC] -| beta-Lactam antibiotics
  beta-Lactam antibiotics -| N597_01560 [mrcA]; N597_00200 [pbp1b]; N597_08610 [pbp2A]; N597_02425 [pbp2B]; N597_01505 [pbp2X]
  beta-Lactam antibiotics -> N597_00645 [oppA] group (N597_00645 [oppA], N597_02200 [oppA], N597_01115 [oppA], N597_05800 [oppA], N597_01120 [oppA], N597_01125 [oppB], N597_01130 [oppC], N597_01135 [oppD], N597_01140 [oppF]) (indirect effect)
  N597_00645 [oppA] group -> N597_03220 [nagZ] (indirect effect)
  N597_02595 [penP] -| beta-Lactam antibiotics

## Genes
  N597_03220: beta-hexosaminidase [K01207; EC 3.2.1.52]
  N597_09190: beta-lactamase [K01467; EC 3.5.2.6]
  N597_00645: peptide ABC transporter ATP-binding protein [K15580]
  N597_02200: peptide-binding protein [K15580]
  N597_01115: peptide-binding protein [K15580]
  N597_05800: peptide ABC transporter ATP-binding protein [K15580]
  N597_01120: peptide ABC transporter ATP-binding protein [K15580]
  N597_01125: peptide ABC transporter permease [K15581]
  N597_01130: peptide ABC transporter permease [K15582]
  N597_01135: peptide ABC transporter ATP-binding protein [K15583]
  N597_01140: peptide ABC transporter ATP-binding protein [K10823]
  N597_02595: peptidase family S11 [K17836; EC 3.5.2.6]
  N597_01560: penicillin-binding protein 1A [K05366; EC 2.4.99.28, 3.4.16.4]
  N597_00200: transglycosylase [K03693]
  N597_08610: penicillin-binding protein 2A [K12555; EC 2.4.99.28, 3.4.16.4]
  N597_02425: penicillin-binding protein 2B [K00687]
  N597_01505: penicillin-binding protein 2X [K12556]
